FAD biosynthesis in Paralysiella testudinis

Class: Cofactor biosynthesis. Proteins placed by automatic annotation (unreviewed entries).

Sub-pathway: FAD from FMN
Step 1 of 1: FAD synthase (EC 2.7.7.2); riboflavin kinase (EC 2.7.1.26). Genes: ribF (JQU52_00555, A0A892ZGA6)
  FMN + ATP + H(+) = FAD + diphosphate [RHEA:17237]
  riboflavin + ATP = FMN + ADP + H(+) [RHEA:14357]
